EMBL GEMs Methylomonas lenta R 45370: Pentose phosphate pathway
Organism: Methylomonas lenta R 45370
12 reactions and 16 genes.
The model file names no subsystems; reactions are grouped by the subsystem or pathway that their identifiers have in BiGG, VMH, KEGG or MetaCyc, so a group may be only a fragment of its pathway.

1. Sedoheptulose 1,7-bisphosphate D-glyceraldehyde-3-phosphate-lyase (FBA3), EC 4.1.2.13
   Sedoheptulose 1,7-bisphosphate <=> Dihydroxyacetone phosphate + D-Erythrose 4-phosphate  (cytosol)
   Genes: WP_066986639.1

2. Transaldolase (TALA), EC 2.2.1.2
   Glyceraldehyde 3-phosphate + Sedoheptulose 7-phosphate <=> D-Erythrose 4-phosphate + D-Fructose 6-phosphate  (cytosol)
   Genes: WP_066986642.1

3. Transketolase (TKT2), EC 2.2.1.1
   D-Erythrose 4-phosphate + D-Xylulose 5-phosphate <=> D-Fructose 6-phosphate + Glyceraldehyde 3-phosphate  (cytosol)
   Genes: WP_066979470.1 or WP_066985773.1 or WP_066986117.1

4. Transketolase (TKT1), EC 2.2.1.1
   Alpha-D-Ribose 5-phosphate + D-Xylulose 5-phosphate <=> Glyceraldehyde 3-phosphate + Sedoheptulose 7-phosphate  (cytosol)
   Genes: WP_066979470.1 or WP_066985773.1 or WP_066986117.1

5. Beta-D-Glucose-6-phosphate NADP+ 1-oxoreductase (G6PBDH), EC 1.1.1.49
   NADP+ + Beta D glucose 6 phosphate => 6-phospho-D-glucono-1,5-lactone + H+ + NADPH  (cytosol)
   Genes: WP_066981539.1

6. Glucose 6-phosphate dehydrogenase (G6PDH2r), EC 1.1.1.49
   D-Glucose 6-phosphate + NADP+ <=> 6-phospho-D-glucono-1,5-lactone + H+ + NADPH  (cytosol)
   Genes: WP_066981423.1 or WP_066981539.1 or WP_066987822.1

7. 6-phosphogluconolactonase (PGL), EC 3.1.1.31
   6-phospho-D-glucono-1,5-lactone + H2O => 6-Phospho-D-gluconate + H+  (cytosol)
   Genes: WP_066981420.1

8. 6-phosphogluconate dehydratase (EDD), EC 4.2.1.12
   6-Phospho-D-gluconate => 2-Dehydro-3-deoxy-D-gluconate 6-phosphate + H2O  (cytosol)
   Genes: WP_066981414.1

9. 2-dehydro-3-deoxy-phosphogluconate aldolase (EDA), EC 4.1.2.55
   2-Dehydro-3-deoxy-D-gluconate 6-phosphate => Glyceraldehyde 3-phosphate + Pyruvate  (cytosol)
   Genes: WP_066981411.1

10. Phosphogluconate dehydrogenase (GND), EC 1.1.1.44
   6-Phospho-D-gluconate + NADP+ => CO2 + NADPH + D-Ribulose 5-phosphate  (cytosol)
   Genes: WP_066981405.1 or WP_066981532.1

11. Ribulose 5-phosphate 3-epimerase (RPE), EC 5.1.3.1
   D-Ribulose 5-phosphate <=> D-Xylulose 5-phosphate  (cytosol)
   Genes: WP_066980790.1

12. Ribose-5-phosphate isomerase (RPI), EC 5.3.1.6
   Alpha-D-Ribose 5-phosphate <=> D-Ribulose 5-phosphate  (cytosol)
   Genes: WP_066978166.1 or WP_066987499.1

Genes: WP_066981411.1, WP_066981414.1, WP_066986639.1, WP_066981539.1, WP_066981423.1, WP_066987822.1, WP_066981405.1, WP_066981532.1, WP_066981420.1, WP_066980790.1, WP_066978166.1, WP_066987499.1, WP_066986642.1, WP_066979470.1, WP_066985773.1, WP_066986117.1